Sulfur metabolism - Serratia odorifera
KEGG pathway sof00920
Organism: Serratia odorifera (Prokaryotes > Bacteria > Enterobacteria > Serratia)
The steps and any description are KEGG's general ones. This genome's genes are matched to them by orthology.
Class: Metabolism > Energy metabolism

## Assimilatory sulfate reduction, sulfate => H2S (module M00176, complete in this genome)
(1) Sulfate <=> Adenylyl sulfate. ATP + Sulfate <=> Diphosphate + Adenylyl sulfate (R00529, EC 2.7.7.4). Catalysed by sulfate adenylyltransferase subunit 1: cysN (NCTC11214_00681); sulfate adenylyltransferase subunit 2: cysD (NCTC11214_00682).
(2) Adenylyl sulfate => 3'-Phosphoadenylyl sulfate. ATP + Adenylyl sulfate <=> ADP + 3'-Phosphoadenylyl sulfate (R00509, EC 2.7.1.25). Catalysed by adenylylsulfate kinase: cysC (NCTC11214_00680).
(3) 3'-Phosphoadenylyl sulfate => Sulfite. Thioredoxin + 3'-Phosphoadenylyl sulfate <=> Thioredoxin disulfide + Sulfite + Adenosine 3',5'-bisphosphate (R02021, EC 1.8.4.8). Catalysed by phosphoadenosine phosphosulfate reductase: cysH (NCTC11214_00685).
(4) Sulfite <=> Hydrogen sulfide. Hydrogen sulfide + 3 NADP+ + 3 H2O <=> Sulfite + 3 NADPH + 3 H+ (R00858, EC 1.8.1.2). Catalysed by sulfite reductase (NADPH) flavoprotein alpha-component: cysJ (NCTC11214_00687); sulfite reductase (NADPH) hemoprotein beta-component: cysI (NCTC11214_00686).

## Cysteine biosynthesis, serine => cysteine (module M00021, complete in this genome)
(1) L-Serine => O-Acetyl-L-serine. L-Serine + Acetyl-CoA <=> O-Acetyl-L-serine + CoA (R00586, EC 2.3.1.30). Catalysed by serine O-acetyltransferase: cysE (NCTC11214_01602).
(2) O-Acetyl-L-serine + Hydrogen sulfide => L-Cysteine. O-Acetyl-L-serine + Hydrogen sulfide <=> L-Cysteine + Acetate (R00897, EC 2.5.1.47). Catalysed by cysteine synthase: cysK_2 (NCTC11214_03220), cysK_1 (NCTC11214_00392).

## Further reactions
  3'-Phosphoadenylyl sulfate => Adenylyl sulfate. 3'-Phosphoadenylyl sulfate + H2O <=> Adenylyl sulfate + Orthophosphate (R00508, EC 3.1.3.7). Catalysed by 3'(2'), 5'-bisphosphate nucleotidase: cysQ (NCTC11214_01149).
  O-Succinyl-L-homoserine + Hydrogen sulfide => Succinate + L-Homocysteine. O-Succinyl-L-homoserine + Hydrogen sulfide <=> L-Homocysteine + Succinate (R01288, EC 2.5.1.48). Catalysed by cystathionine gamma-synthase: mdeA_1 (NCTC11214_00706), metB_2 (NCTC11214_01522).
  Dimethyl sulfoxide => Dimethyl sulfide. Dimethyl sulfide + Menaquinone + H2O <=> Dimethyl sulfoxide + Menaquinol (R09501, EC 1.8.5.3). Catalysed by anaerobic dimethyl sulfoxide reductase subunit A: dmsA_4 (NCTC11214_05190); anaerobic dimethyl sulfoxide reductase subunit B: dmsB_1 (NCTC11214_05188); anaerobic dimethyl sulfoxide reductase subunit C: dmsC_1 (NCTC11214_05186).
  Thiosulfate => Sulfite. Thiosulfate + Cyanide ion <=> Sulfite + Thiocyanate (R01931, EC 2.8.1.1). Catalysed by thiosulfate sulfurtransferase: glpE (NCTC11214_01397).
  L-Homoserine => O-Succinyl-L-homoserine. Succinyl-CoA + L-Homoserine <=> CoA + O-Succinyl-L-homoserine (R01777, EC 2.3.1.46). Catalysed by homoserine O-succinyltransferase/O-acetyltransferase: metA (NCTC11214_02111).
  Taurine => Sulfite. Taurine + 2-Oxoglutarate + Oxygen <=> Sulfite + Aminoacetaldehyde + Succinate + CO2 (R05320, EC 1.14.11.17). Catalysed by taurine dioxygenase: tauD (NCTC11214_01304).
  Alkanesulfonate => Sulfite. Alkanesulfonate + Reduced FMN + Oxygen <=> Aldehyde + FMN + Sulfite + H2O (R07210, EC 1.14.14.5). Catalysed by FMN reductase: ssuE (NCTC11214_05084); alkanesulfonate monooxygenase: ssuD_1 (NCTC11214_03691), ssuD_2 (NCTC11214_05086).
  Methanesulfonic acid => Sulfite. Methanesulfonic acid + Reduced FMN + Oxygen <=> FMN + Sulfite + H2O + Formaldehyde (R10206, EC 1.14.14.34, 1.14.14.5). Catalysed by FMN reductase: ssuE; alkanesulfonate monooxygenase: ssuD_1, ssuD_2.

## Other genes on the map
  cysP_1 (NCTC11214_03209): Thiosulfate-binding protein precursor [K02048]
  cysP_2 (NCTC11214_03210): Thiosulfate-binding protein precursor [K02048]
  sbp (NCTC11214_01545): Sulfate starvation-induced protein 2 [K23163]
  cysW_2 (NCTC11214_03211): Sulfate transport system permease protein CysW [K02046]
  cysW_3 (NCTC11214_03212): Sulfate transport system permease protein CysW [K02047]
  cysA_1 (NCTC11214_03213): Sulfate/thiosulfate import ATP-binding protein CysA [K02045; EC 7.3.2.3]
  tauA (NCTC11214_01307): Sulfate starvation-induced protein 1 [K15551]
  ssuC_1 (NCTC11214_01305): Putative aliphatic sulfonates transport permease protein ssuC [K15552]
  cmpD (NCTC11214_01306): Bicarbonate transport ATP-binding protein CmpD [K10831; EC 7.6.2.7]
  NCTC11214_03688: ABC transporter, substrate-binding protein, aliphatic sulfonates family [K15553]
  ssuA_1 (NCTC11214_03689): Putative aliphatic sulfonates-binding protein precursor [K15553]
  ssuA_2 (NCTC11214_03695): Putative aliphatic sulfonates-binding protein precursor [K15553]
  ssuA_3 (NCTC11214_05085): Putative aliphatic sulfonates-binding protein precursor [K15553]
  ssuC_2 (NCTC11214_03687): Putative aliphatic sulfonates transport permease protein ssuC [K15554]
  ssuC_3 (NCTC11214_05087): Putative aliphatic sulfonates transport permease protein ssuC [K15554]
  ssuB_1 (NCTC11214_03686): Aliphatic sulfonates import ATP-binding protein SsuB [K15555; EC 7.6.2.14]
  ssuB_2 (NCTC11214_05088): Aliphatic sulfonates import ATP-binding protein SsuB [K15555; EC 7.6.2.14]

## Modules complete in this genome
  Cysteine biosynthesis, serine => cysteine (M00021)
  Assimilatory sulfate reduction, sulfate => H2S (M00176)
